Protoporphyrin-IX biosynthesis in Draconibacterium sediminis

Class: Porphyrin-containing compound metabolism. Proteins placed by automatic annotation (unreviewed entries).

Sub-pathway: 5-aminolevulinate from L-glutamyl-tRNA(Glu)
Step 2 of 2: glutamate-1-semialdehyde 2,1-aminomutase (EC 5.4.3.8). Genes: hemL (LH29_18975, A0A0D8J6M4)
  (S)-4-amino-5-oxopentanoate = 5-aminolevulinate [RHEA:14265]

Sub-pathway: coproporphyrinogen-III from 5-aminolevulinate
Step 1 of 4: porphobilinogen synthase (EC 4.2.1.24). Genes: LH29_18980 (A0A0D8J7Z0)
  2 5-aminolevulinate = porphobilinogen + 2 H2O + H(+) [RHEA:24064]
Step 4 of 4: uroporphyrinogen decarboxylase (EC 4.1.1.37). Genes: LH29_18970 (A0A0D8J753)
  uroporphyrinogen III + 4 H(+) = coproporphyrinogen III + 4 CO2 [RHEA:19865]

Sub-pathway: protoporphyrinogen-IX from coproporphyrinogen-III (AdoMet route)
Step 1 of 1: coproporphyrinogen dehydrogenase (EC 1.3.98.3). Genes: LH29_01285 (A0A0D8JBR7)
  coproporphyrinogen III + 2 S-adenosyl-L-methionine = protoporphyrinogen IX + 2 5'-deoxyadenosine + 2 L-methionine + 2 CO2 [RHEA:15425]
